Pathway: Sulfur relay system - Osmia lignaria (orchard mason bee)
KEGG pathway olg04122
Organism: Osmia lignaria (orchard mason bee) (Eukaryotes > Animals > Insects > Hymenoptera)
Projected from a reference pathway through KEGG orthologs, so not all of it need apply to this organism.
Class: Genetic Information Processing > Folding, sorting and degradation

Interactions and regulation (reference wiring, genes placed by orthology)
* 117605423 [CTU1] activates 117602796 [CTU2].
* 117603222 [iscS] activates 117600931 [MOCS3].
* 117600800 [URM1] activates 117600931 [MOCS3].
* 117602927 [MOCS2B] binds 117600931 [MOCS3].

Genes
* 117603222: cysteine desulfurase, mitochondrial [K04487; EC 2.8.1.7]
* 117600800: ubiquitin-related modifier 1 [K12161]
* 117600931: adenylyltransferase and sulfurtransferase MOCS3 isoform X1 [K11996; EC 2.7.7.80, 2.8.1.11]
* 117605423: cytoplasmic tRNA 2-thiolation protein 1 [K14168; EC 2.7.7.-]
* 117602796: cytoplasmic tRNA 2-thiolation protein 2-A [K14169]
* 117602927: molybdopterin synthase catalytic subunit [K03635; EC 2.8.1.12]
